A KEGG organism pathway
Organism: Luteibacter rhizovicinus DSM 16549 (Prokaryotes > Bacteria > other Gammaproteobacteria > Luteibacter)
The steps and any description are KEGG's general ones. This genome's genes are matched to them by orthology.

Reactions
  5-Aminopentanoate <=> 5-Oxopentanoate. 5-Aminopentanoate + 2-Oxoglutarate <=> 5-Oxopentanoate + L-Glutamate (R02274, EC 2.6.1.48). Catalysed by 4-aminobutyrate aminotransferase / (S)-3-amino-2-methylpropionate transaminase / 5-aminovalerate transaminase: BJI69_02625.
  Glutaryl-CoA => Crotonoyl-CoA. Glutaryl-CoA + Electron-transferring flavoprotein <=> Crotonoyl-CoA + Reduced electron-transferring flavoprotein + CO2 (R02488, EC 1.3.8.6). Catalysed by glutaryl-CoA dehydrogenase: BJI69_01305.
  Crotonoyl-CoA => (S)-3-Hydroxybutanoyl-CoA. (S)-3-Hydroxybutanoyl-CoA <=> Crotonoyl-CoA + H2O (R03026, EC 4.2.1.17). Catalysed by 3-hydroxyacyl-CoA dehydrogenase / enoyl-CoA hydratase / 3-hydroxybutyryl-CoA epimerase: BJI69_16115.
  (S)-3-Hydroxybutanoyl-CoA <=> Acetoacetyl-CoA. (S)-3-Hydroxybutanoyl-CoA + NAD+ <=> Acetoacetyl-CoA + NADH + H+ (R01975, EC 1.1.1.35). Catalysed by 3-hydroxyacyl-CoA dehydrogenase / enoyl-CoA hydratase / 3-hydroxybutyryl-CoA epimerase: BJI69_16115.
  Acetoacetyl-CoA => Acetyl-CoA. 2 Acetyl-CoA <=> CoA + Acetoacetyl-CoA (R00238, EC 2.3.1.9). Catalysed by acetyl-CoA C-acetyltransferase: BJI69_08415, BJI69_01225.
  L-2-Aminoadipate 6-semialdehyde <=> L-2-Aminoadipate (R13037). Catalysed by L-aminoadipate-semialdehyde dehydrogenase: BJI69_01265.
  [Dihydrolipoyllysine-residue succinyltransferase] S-glutaryldihydrolipoyllysine => Glutaryl-CoA. Glutaryl-CoA + Enzyme N6-(dihydrolipoyl)lysine <=> CoA + [Dihydrolipoyllysine-residue succinyltransferase] S-glutaryldihydrolipoyllysine (R02571, EC 2.3.1.61). Catalysed by 2-oxoglutarate dehydrogenase E2 component (dihydrolipoamide succinyltransferase): BJI69_21160.
  Enzyme N6-(dihydrolipoyl)lysine => Enzyme N6-(lipoyl)lysine. Enzyme N6-(dihydrolipoyl)lysine + NAD+ <=> Enzyme N6-(lipoyl)lysine + NADH + H+ (R07618, EC 1.8.1.4). Catalysed by dihydrolipoyl dehydrogenase: BJI69_10205, BJI69_21165.
  4-Trimethylammoniobutanal => 4-Trimethylammoniobutanoate. 4-Trimethylammoniobutanal + NAD+ + H2O <=> 4-Trimethylammoniobutanoate + NADH + H+ (R03283, EC 1.2.1.3). Catalysed by aldehyde dehydrogenase (NAD+): BJI69_01035.

Name of this pathway: Lysine degradation - Luteibacter rhizovicinus DSM 16549
KEGG pathway lrz00310
Class: Metabolism > Amino acid metabolism
